AMP biosynthesis via salvage pathway in Bacteroides pyogenes

Class: Purine metabolism. Proteins placed by automatic annotation (unreviewed entries).

Sub-pathway: AMP from ADP
Step 1 of 1: adenylate kinase (EC 2.7.4.3). Genes: adk (FNJ60_08055, A0A5D3EWD2)
  AMP + ATP = 2 ADP [RHEA:12973]

Sub-pathway: AMP from adenine
Step 1 of 1: adenine phosphoribosyltransferase (EC 2.4.2.7). Genes: apt (FNJ60_01140, A0A5D3EH47)
  AMP + diphosphate = 5-phospho-alpha-D-ribose 1-diphosphate + adenine [RHEA:16609]
